A KEGG organism pathway
Organism: Solibaculum mannosilyticum (Prokaryotes > Bacteria > Clostridia > Solibaculum)
Genes are placed on KEGG's reference pathway by orthology. The organism may not use every step.
Only part of this genome's gene assignments is listed here.

Reactions
  L-Aspartate => 4-Phospho-L-aspartate. ATP + L-Aspartate <=> ADP + 4-Phospho-L-aspartate (R00480, EC 2.7.2.4). Catalysed by aspartate kinase: C12CBH8_13200.
  Pyruvate + L-Aspartate 4-semialdehyde => (2S,4S)-4-Hydroxy-2,3,4,5-tetrahydrodipicolinate. L-Aspartate 4-semialdehyde + Pyruvate <=> (2S,4S)-4-Hydroxy-2,3,4,5-tetrahydrodipicolinate + H2O (R10147, EC 4.3.3.7). Catalysed by 4-hydroxy-tetrahydrodipicolinate synthase: dapA1 (C12CBH8_06990), dapA (C12CBH8_09500).
  (2S,4S)-4-Hydroxy-2,3,4,5-tetrahydrodipicolinate => 2,3,4,5-Tetrahydrodipicolinate. 2,3,4,5-Tetrahydrodipicolinate + NAD+ + H2O <=> (2S,4S)-4-Hydroxy-2,3,4,5-tetrahydrodipicolinate + NADH + H+ (R04198, EC 1.17.1.8). Catalysed by 4-hydroxy-tetrahydrodipicolinate reductase: dapB (C12CBH8_09490).
  (2S,4S)-4-Hydroxy-2,3,4,5-tetrahydrodipicolinate => 2,3,4,5-Tetrahydrodipicolinate. 2,3,4,5-Tetrahydrodipicolinate + NADP+ + H2O <=> (2S,4S)-4-Hydroxy-2,3,4,5-tetrahydrodipicolinate + NADPH + H+ (R04199, EC 1.17.1.8). Catalysed by 4-hydroxy-tetrahydrodipicolinate reductase: dapB.

Other genes on the map
  asd (C12CBH8_09510): aspartate-semialdehyde dehydrogenase [K00133; EC 1.2.1.11]

The pathway described above: Monobactam biosynthesis - Solibaculum mannosilyticum
KEGG pathway sman00261
Class: Metabolism > Biosynthesis of other secondary metabolites

Monobactams are beta-lactam antibiotics containing a monocyclic beta-lactam nucleus, which is structurally different from penicillin and cephalosporin core structures with another fused ring. This diagram shows biosynthesis of nocardicin A, a naturally occurring monobactam, via the pentapeptide formed by condensation of L-4-hydroxyphenylglycine (L-pHPG), L-arginine and L-serine. Other naturally occurring monobactams are also shown but the biosynthetic pathway is not yet fully characterized. Sulfazecin and other 3-aminomonobactamic acid derivatives are derived from serine or threonine, and tabtoxinine-beta-lactam is a phytotoxin. Aztreonam, a synthetic monobactam originally isolated as SQ 26,180 from Chromobacterium violaceum, is the first clinically used monobactam.
